EMBL GEMs Mycoplasma collis ATCC 35278: Nucleotides and nucleic acids
Organism: Mycoplasma collis ATCC 35278
4 reactions and 1 gene.
The model file names no subsystems; reactions are grouped by the subsystem or pathway that their identifiers have in BiGG, VMH, KEGG or MetaCyc, so a group may be only a fragment of its pathway.

reaction | equation | compartment | EC | gene rule | PMID
3  nucleotidase  3  AMP | H2O + 3'-AMP => Adenosine + Phosphate | cytosol | 3.1.3.6 | WP_033161062.1 | -
3  nucleotidase  3  cMP | H2O + 3'-cmp => Cytidine + Phosphate | cytosol | 3.1.3.6 | WP_033161062.1 | -
3  nucleotidase  guanosine 3  phosphate | H2O + 3'-GMP => Guanosine + Phosphate | cytosol | 3.1.3.6 | WP_033161062.1 | -
NAD kinase  dGTP | DGTP + NAD+ => DGDP + H+ + NADP+ | cytosol | 2.7.1.23 | - | -